Organism: Desulfofundulus thermobenzoicus. Proteins placed by automatic annotation (unreviewed entries).

Member: N-acetylglucosaminyldiphosphoundecaprenol N-acetyl-beta-D-mannosaminyltransferase (EC 2.4.1.187). Genes: GFC01_04500 (A0A6N7INF1)
  UDP-N-acetyl-alpha-D-mannosamine + N-acetyl-alpha-D-glucosaminyl-di-trans,octa-cis-undecaprenyl diphosphate = N-acetyl-beta-D-mannosaminyl-(1->4)-N-acetyl-alpha-D-glucosaminyl di-trans,octa-cis-undecaprenyl diphosphate + UDP + H(+) [RHEA:16053]

Pathway: teichoic acid biosynthesis (cell wall biogenesis) in Desulfofundulus thermobenzoicus.
